Urea degradation in Paracoccus tegillarcae

Class: Nitrogen metabolism. Proteins placed by automatic annotation (unreviewed entries).

Sub-pathway: CO(2) and NH(3) from urea (urease route)
Step 1 of 1: urease (EC 3.5.1.5). Genes: ureB (CUV01_14765, A0A2K9EHN7), ureC (CUV01_14760, A0A2K9EJB9), ureA (CUV01_14775, A0A2K9F285)
  urea + 2 H2O + H(+) = hydrogencarbonate + 2 NH4(+) [RHEA:20557]
